A6HG57
Organism: Rattus norvegicus (translated from human by orthology)
Modification: phosphorylation
Evidence: text mining, prediction, high-throughput screens or automatic expansion of pathway diagrams; not curated as such by hand; the effect may be indirect

Proteins and sites reported downstream:
1. Cdkn1b: Ser10 [REACH, Sparser; PMID 22014979, 22293298, 24748857]